Citrate cycle (TCA cycle) - Nocardioides baekrokdamisoli
KEGG pathway nbe00020
Organism: Nocardioides baekrokdamisoli (Prokaryotes > Bacteria > Actinomycetota > Nocardioides)
Projected from a reference pathway through KEGG orthologs, so not all of it need apply to this organism.
Only part of this genome's gene assignments is listed here.
Class: Metabolism > Carbohydrate metabolism

## Citrate cycle (TCA cycle, Krebs cycle) (module M00009, complete in this genome)
1. Acetyl-CoA + Oxaloacetate <=> Citrate. Citrate + CoA <=> Acetyl-CoA + H2O + Oxaloacetate (R00351, EC 2.3.3.1). Catalysed by citrate synthase: Back2_12260, gltA (Back2_22220).
2. Citrate <=> Isocitrate. Citrate <=> cis-Aconitate + H2O (R01325, EC 4.2.1.3). Catalysed by aconitate hydratase: Back2_02630. Then: Isocitrate <=> cis-Aconitate + H2O (R01900, EC 4.2.1.3). Catalysed by aconitate hydratase: Back2_02630. Alternatively: Citrate <=> Isocitrate (R01324, EC 4.2.1.3). Catalysed by aconitate hydratase: Back2_02630.
3. Isocitrate => 2-Oxoglutarate. Isocitrate + NADP+ <=> Oxalosuccinate + NADPH + H+ (R01899, EC 1.1.1.42). Catalysed by isocitrate dehydrogenase: Back2_09170. Then: Oxalosuccinate <=> 2-Oxoglutarate + CO2 (R00268, EC 1.1.1.42). Catalysed by isocitrate dehydrogenase: Back2_09170. Alternatively: Isocitrate + NADP+ <=> 2-Oxoglutarate + CO2 + NADPH + H+ (R00267, EC 1.1.1.42). Catalysed by isocitrate dehydrogenase: Back2_09170.
4. 2-Oxoglutarate + Enzyme N6-(lipoyl)lysine => [Dihydrolipoyllysine-residue succinyltransferase] S-succinyldihydrolipoyllysine. 2-Oxoglutarate + Thiamin diphosphate <=> 3-Carboxy-1-hydroxypropyl-ThPP + CO2 (R00621, EC 1.2.4.2). Catalysed by multifunctional 2-oxoglutarate metabolism enzyme: kgd (Back2_06670). Then: 3-Carboxy-1-hydroxypropyl-ThPP + Enzyme N6-(lipoyl)lysine <=> [Dihydrolipoyllysine-residue succinyltransferase] S-succinyldihydrolipoyllysine + Thiamin diphosphate (R03316, EC 1.2.4.2). Catalysed by multifunctional 2-oxoglutarate metabolism enzyme: kgd. Alternatively: 2-Oxoglutarate + Enzyme N6-(lipoyl)lysine <=> [Dihydrolipoyllysine-residue succinyltransferase] S-succinyldihydrolipoyllysine + CO2 (R01700, EC 1.2.4.2). Catalysed by multifunctional 2-oxoglutarate metabolism enzyme: kgd.
5. [Dihydrolipoyllysine-residue succinyltransferase] S-succinyldihydrolipoyllysine <=> Succinyl-CoA + Enzyme N6-(dihydrolipoyl)lysine. Succinyl-CoA + Enzyme N6-(dihydrolipoyl)lysine <=> CoA + [Dihydrolipoyllysine-residue succinyltransferase] S-succinyldihydrolipoyllysine (R02570, EC 2.3.1.61). Catalysed by multifunctional 2-oxoglutarate metabolism enzyme: kgd.
6. Enzyme N6-(dihydrolipoyl)lysine <=> Enzyme N6-(lipoyl)lysine. Enzyme N6-(dihydrolipoyl)lysine + NAD+ <=> Enzyme N6-(lipoyl)lysine + NADH + H+ (R07618, EC 1.8.1.4). Catalysed by dihydrolipoyl dehydrogenase: lpdA (Back2_08950).
7. Succinyl-CoA <=> Succinate. ATP + Succinate + CoA <=> ADP + Orthophosphate + Succinyl-CoA (R00405, EC 6.2.1.5). Catalysed by succinyl-CoA synthetase alpha subunit: sucD (Back2_09250); succinyl-CoA synthetase beta subunit: sucC (Back2_09260).
8. Succinate <=> Fumarate. Quinone + Succinate <=> Hydroquinone + Fumarate (R02164, EC 1.3.5.1). Catalysed by succinate dehydrogenase flavoprotein subunit: sdhA (Back2_09110); succinate dehydrogenase iron-sulfur subunit: Back2_09120; succinate dehydrogenase cytochrome b subunit: sdhC (Back2_09100).
9. Fumarate <=> (S)-Malate. (S)-Malate <=> Fumarate + H2O (R01082, EC 4.2.1.2). Catalysed by fumarate hydratase, class I: Back2_23240; fumarate hydratase, class II: fumC (Back2_23220).
10. (S)-Malate => Oxaloacetate. (S)-Malate + Quinone <=> Oxaloacetate + Hydroquinone (R00361, EC 1.1.5.4). Catalysed by malate dehydrogenase (quinone): mqo (Back2_20570).

## Pyruvate oxidation, pyruvate => acetyl-CoA (module M00307, complete in this genome)
1. Pyruvate + Thiamin diphosphate => 2-(alpha-Hydroxyethyl)thiamine diphosphate. Pyruvate + Thiamin diphosphate <=> 2-(alpha-Hydroxyethyl)thiamine diphosphate + CO2 (R00014, EC 1.2.4.1). Catalysed by pyruvate dehydrogenase E1 component: pdhA_2 (Back2_21610).
2. 2-(alpha-Hydroxyethyl)thiamine diphosphate + Enzyme N6-(lipoyl)lysine <=> [Dihydrolipoyllysine-residue acetyltransferase] S-acetyldihydrolipoyllysine + Thiamin diphosphate (R03270, EC 1.2.4.1). Catalysed by pyruvate dehydrogenase E1 component: pdhA_2.
3. [Dihydrolipoyllysine-residue acetyltransferase] S-acetyldihydrolipoyllysine <=> Acetyl-CoA + Enzyme N6-(dihydrolipoyl)lysine. Acetyl-CoA + Enzyme N6-(dihydrolipoyl)lysine <=> CoA + [Dihydrolipoyllysine-residue acetyltransferase] S-acetyldihydrolipoyllysine (R02569, EC 2.3.1.12). Catalysed by pyruvate dehydrogenase E2 component (dihydrolipoyllysine-residue acetyltransferase): Back2_01090, aceF (Back2_21600).
* Alternative to steps 1-3: Pyruvate => Acetyl-CoA. Pyruvate + CoA + NAD+ <=> Acetyl-CoA + CO2 + NADH + H+ (R00209, EC 1.2.1.104). Catalysed by pyruvate dehydrogenase E1 component: pdhA_2; dihydrolipoyl dehydrogenase: lpdA; pyruvate dehydrogenase E2 component (dihydrolipoyllysine-residue acetyltransferase): Back2_01090, aceF.
4. Enzyme N6-(dihydrolipoyl)lysine <=> Enzyme N6-(lipoyl)lysine. Reaction R07618 (lpdA), as in step 6 of module M00009.

## Further reactions
* Oxaloacetate => Phosphoenolpyruvate. GTP + Oxaloacetate <=> GDP + Phosphoenolpyruvate + CO2 (R00431, EC 4.1.1.32). Catalysed by phosphoenolpyruvate carboxykinase (GTP): pckG (Back2_18620).
* Oxaloacetate => Phosphoenolpyruvate. ITP + Oxaloacetate <=> IDP + Phosphoenolpyruvate + CO2 (R00726, EC 4.1.1.32). Catalysed by phosphoenolpyruvate carboxykinase (GTP): pckG.
* Pyruvate => Oxaloacetate. ATP + Pyruvate + HCO3- <=> ADP + Orthophosphate + Oxaloacetate (R00344, EC 6.4.1.1). Catalysed by pyruvate carboxylase: pyc (Back2_01010).

## Modules complete in this genome
* Citrate cycle, first carbon oxidation, oxaloacetate => 2-oxoglutarate (M00010)
* Citrate cycle, second carbon oxidation, 2-oxoglutarate => oxaloacetate (M00011)
* Gluconeogenesis, oxaloacetate => fructose-6P (M00003)
* Citrate cycle (TCA cycle, Krebs cycle) (M00009)
* Pyruvate oxidation, pyruvate => acetyl-CoA (M00307)
